A KEGG organism pathway
Organism: Roseibium aggregatum (Prokaryotes > Bacteria > Alphaproteobacteria > Roseibium)
Genes are placed on KEGG's reference pathway by orthology. The organism may not use every step.

Genes:
* QUB73_00530: CRTAC1 family protein [K21162]
* QUB73_16710: cytochrome P450 [K21164]

Name of this pathway: Biosynthesis of enediyne antibiotics - Roseibium aggregatum
KEGG pathway ragg01059
Class: Metabolism > Metabolism of terpenoids and polyketides
